# Protein translocation > nucleus > nucleocytoplasmic transport > nuclear pore complex (NPC) > outer ring > scaffold nucleoporin (NUP133)

Organism: Brassica rapa
Source: MapMan bin assignment (PLAZA 5.0)

Genes assigned to this bin (1):
- BraA03t13590Z

Identifier: 23.5.1.1.1.3
Parent bin: Protein translocation > nucleus > nucleocytoplasmic transport > nuclear pore complex (NPC) > outer ring
